Peptidoglycan biosynthesis in Arsenicicoccus cauae

Class: Cell wall biogenesis. Proteins placed by automatic annotation (unreviewed entries).

Member: UDP-N-acetylmuramate dehydrogenase (EC 1.3.1.98). Genes: murB (GGG17_00145, A0A6I3ICL7)
  UDP-N-acetyl-alpha-D-muramate + NADP(+) = UDP-N-acetyl-3-O-(1-carboxyvinyl)-alpha-D-glucosamine + NADPH + H(+) [RHEA:12248]
Member: glutamate racemase (EC 5.1.1.3). Genes: murI (GGG17_04820, A0A6I3ISR0)
  L-glutamate = D-glutamate [RHEA:12813]
Member: UDP-N-acetylmuramoyl-L-alanine--D-glutamate ligase (EC 6.3.2.9). Genes: murD (GGG17_06995, A0A6I3ISS3)
  UDP-N-acetyl-alpha-D-muramoyl-L-alanine + D-glutamate + ATP = UDP-N-acetyl-alpha-D-muramoyl-L-alanyl-D-glutamate + ADP + phosphate + H(+) [RHEA:16429]
Member: UDP-N-acetylmuramate--L-alanine ligase (EC 6.3.2.8). Genes: murC (GGG17_07010, A0A6I3ICP1)
  UDP-N-acetyl-alpha-D-muramate + L-alanine + ATP = UDP-N-acetyl-alpha-D-muramoyl-L-alanine + ADP + phosphate + H(+) [RHEA:23372]
Member: UDP-N-acetylmuramoyl-L-alanyl-D-glutamate--2,6-diaminopimelate ligase (EC 6.3.2.13). Genes: murE (GGG17_06985, A0A6I3IDC3)
  UDP-N-acetyl-alpha-D-muramoyl-L-alanyl-D-glutamate + meso-2,6-diaminopimelate + ATP = UDP-N-acetyl-alpha-D-muramoyl-L-alanyl-gamma-D-glutamyl-meso-2,6-diaminopimelate + ADP + phosphate + H(+) [RHEA:23676]
Member: phospho-N-acetylmuramoyl-pentapeptide-transferase (EC 2.7.8.13). Genes: mraY (GGG17_06990, A0A6I3IBT7)
  UDP-N-acetyl-alpha-D-muramoyl-L-alanyl-gamma-D-glutamyl-meso-2,6-diaminopimeloyl-D-alanyl-D-alanine + di-trans,octa-cis-undecaprenyl phosphate = di-trans,octa-cis-undecaprenyl diphospho-N-acetyl-alpha-D-muramoyl-L-alanyl-D-glutamyl-meso-2,6-diaminopimeloyl-D-alanyl-D-alanine + UMP [RHEA:28386]
Member: undecaprenyldiphospho-muramoylpentapeptide beta-N-acetylglucosaminyltransferase (EC 2.4.1.227). Genes: murG (GGG17_07005, A0A6I3ITV5)
  di-trans,octa-cis-undecaprenyl diphospho-N-acetyl-alpha-D-muramoyl-L-alanyl-D-glutamyl-meso-2,6-diaminopimeloyl-D-alanyl-D-alanine + UDP-N-acetyl-alpha-D-glucosamine = di-trans,octa-cis-undecaprenyl diphospho-[N-acetyl-alpha-D-glucosaminyl-(1->4)]-N-acetyl-alpha-D-muramoyl-L-alanyl-D-glutamyl-meso-2,6-diaminopimeloyl-D-alanyl-D-alanine + UDP + H(+) [RHEA:31227]
Member: lipid II isoglutaminyl synthase (glutamine-hydrolyzing) (EC 6.3.5.13); glutaminase (EC 3.5.1.2). Genes: gatD (GGG17_08105, A0A6I3IH20)
  beta-D-GlcNAc-(1->4)-Mur2Ac(oyl-L-Ala-gamma-D-Glu-L-Lys-D-Ala-D-Ala)-di-trans,octa-cis-undecaprenyl diphosphate + L-glutamine + ATP + H2O = beta-D-GlcNAc-(1->4)-Mur2Ac(oyl-L-Ala-D-isoglutaminyl-L-Lys-D-Ala-D-Ala)-di-trans,octa-cis-undecaprenyl diphosphate + L-glutamate + ADP + phosphate + H(+) [RHEA:57928]
  L-glutamine + H2O = L-glutamate + NH4(+) [RHEA:15889]
Member: lipid II isoglutaminyl synthase (glutamine-hydrolyzing) (EC 6.3.5.13). Genes: murT (GGG17_08110, A0A6I3I6W3)
  beta-D-GlcNAc-(1->4)-Mur2Ac(oyl-L-Ala-gamma-D-Glu-L-Lys-D-Ala-D-Ala)-di-trans,octa-cis-undecaprenyl diphosphate + L-glutamine + ATP + H2O = beta-D-GlcNAc-(1->4)-Mur2Ac(oyl-L-Ala-D-isoglutaminyl-L-Lys-D-Ala-D-Ala)-di-trans,octa-cis-undecaprenyl diphosphate + L-glutamate + ADP + phosphate + H(+) [RHEA:57928]
  beta-D-GlcNAc-(1->4)-Mur2Ac(oyl-L-Ala-gamma-D-O-P-Glu-L-Lys-D-Ala-D-Ala)-di-trans,octa-cis-undecaprenyl diphosphate + NH4(+) = beta-D-GlcNAc-(1->4)-Mur2Ac(oyl-L-Ala-D-isoglutaminyl-L-Lys-D-Ala-D-Ala)-di-trans,octa-cis-undecaprenyl diphosphate + phosphate + H(+) [RHEA:57932]
  beta-D-GlcNAc-(1->4)-Mur2Ac(oyl-L-Ala-gamma-D-Glu-L-Lys-D-Ala-D-Ala)-di-trans,octa-cis-undecaprenyl diphosphate + ATP = beta-D-GlcNAc-(1->4)-Mur2Ac(oyl-L-Ala-gamma-D-O-P-Glu-L-Lys-D-Ala-D-Ala)-di-trans,octa-cis-undecaprenyl diphosphate + ADP [RHEA:59488]
Other members. Genes: GGG17_15675 (A0A6I3IH02), GGG17_12970 (A0A6I3IWK8)
